MapMan bin: Protein translocation > mitochondrion > outer mitochondrion membrane SAM insertion system > component SAM/Tob55
Species: Musa acuminata
Database: MapMan bin assignment (PLAZA 5.0)
Identifier: 23.2.2.1
Parent bin: Protein translocation > mitochondrion > outer mitochondrion membrane SAM insertion system

Genes assigned to this bin (2):
- Ma04_g19250
- Ma05_g14180
